Organism: Halorhabdus tiamatea SARL4B. Proteins placed by automatic annotation (unreviewed entries).

Sub-pathway: FAD from FMN
Step 1 of 1: FAD synthase (EC 2.7.7.2). Genes: ribL (HTIA_0622, F7PP62)
  FMN + ATP + H(+) = FAD + diphosphate [RHEA:17237]

Pathway: FAD biosynthesis (cofactor biosynthesis) in Halorhabdus tiamatea SARL4B.
